Pathway: Glycolysis / Gluconeogenesis - Lethenteron reissneri (Far Eastern brook lamprey)
KEGG pathway lrj00010
Organism: Lethenteron reissneri (Far Eastern brook lamprey) (Eukaryotes > Animals > other Vertebrates > Jawless fishes)
Genes are placed on KEGG's reference pathway by orthology. The organism may not use every step.
Class: Metabolism > Carbohydrate metabolism

## Glycolysis (Embden-Meyerhof pathway), glucose => pyruvate (module M00001, complete in this genome)
Step 1: alpha-D-Glucose => alpha-D-Glucose 6-phosphate. ATP + alpha-D-Glucose <=> ADP + alpha-D-Glucose 6-phosphate (R01786, EC 2.7.1.1, 2.7.1.2). Catalysed by hexokinase: 133340363, 133343558; glucokinase: GCK (133343469). Alternatively: alpha-D-Glucose + ADP <=> alpha-D-Glucose 6-phosphate + AMP (R09085, EC 2.7.1.147). Catalysed by ADP-dependent glucokinase: 133341378, ADPGK (133346424).
Step 2: alpha-D-Glucose 6-phosphate <=> D-Fructose 6-phosphate (R13199, EC 5.3.1.9). Catalysed by glucose-6-phosphate isomerase: 133340431, 133357919, 133357926, 133357939.
Step 3: D-Fructose 6-phosphate => D-Fructose 1,6-bisphosphate. ATP + D-Fructose 6-phosphate <=> ADP + D-Fructose 1,6-bisphosphate (R00756, EC 2.7.1.11). Catalysed by 6-phosphofructokinase 1: 133344897, 133345866, 133349662.
Step 4: D-Fructose 1,6-bisphosphate <=> Glycerone phosphate + D-Glyceraldehyde 3-phosphate (R01068, EC 4.1.2.13). Catalysed by fructose-bisphosphate aldolase, class I: 133348527, 133348971.
Step 5: Glycerone phosphate <=> D-Glyceraldehyde 3-phosphate. D-Glyceraldehyde 3-phosphate <=> Glycerone phosphate (R01015, EC 5.3.1.1). Catalysed by triosephosphate isomerase (TIM): TPI1 (133352297).
Step 6: D-Glyceraldehyde 3-phosphate <=> 3-Phospho-D-glyceroyl phosphate. D-Glyceraldehyde 3-phosphate + Orthophosphate + NAD+ <=> 3-Phospho-D-glyceroyl phosphate + NADH + H+ (R01061, EC 1.2.1.12). Catalysed by glyceraldehyde 3-phosphate dehydrogenase (phosphorylating): GAPDH (133348595).
Step 7: 3-Phospho-D-glyceroyl phosphate <=> 3-Phospho-D-glycerate. ATP + 3-Phospho-D-glycerate <=> ADP + 3-Phospho-D-glyceroyl phosphate (R01512, EC 2.7.2.3). Catalysed by phosphoglycerate kinase: 133357665, 133362879.
Step 8: 3-Phospho-D-glycerate <=> 2-Phospho-D-glycerate. 2-Phospho-D-glycerate <=> 3-Phospho-D-glycerate (R01518, EC 5.4.2.11). Catalysed by 2,3-bisphosphoglycerate-dependent phosphoglycerate mutase: 133343510; bisphosphoglycerate/phosphoglycerate mutase: BPGM (133343690).
Step 9: 2-Phospho-D-glycerate <=> Phosphoenolpyruvate. 2-Phospho-D-glycerate <=> Phosphoenolpyruvate + H2O (R00658, EC 4.2.1.11). Catalysed by enolase 1/2/3: 133340917, 133348587, 133351030; enolase 4: ENO4 (133352979).
Step 10: Phosphoenolpyruvate => Pyruvate. ATP + Pyruvate <=> ADP + Phosphoenolpyruvate (R00200, EC 2.7.1.40). Catalysed by pyruvate kinase: 133350044, 133355134, 133355248.

## Gluconeogenesis, oxaloacetate => fructose-6P (module M00003, complete in this genome)
Step 1: Oxaloacetate => Phosphoenolpyruvate. GTP + Oxaloacetate <=> GDP + Phosphoenolpyruvate + CO2 (R00431, EC 4.1.1.32). Catalysed by phosphoenolpyruvate carboxykinase (GTP): 133354919. Alternatively: ITP + Oxaloacetate <=> IDP + Phosphoenolpyruvate + CO2 (R00726, EC 4.1.1.32). Catalysed by phosphoenolpyruvate carboxykinase (GTP): 133354919.
Step 2: Phosphoenolpyruvate <=> 2-Phospho-D-glycerate. Reaction R00658 (133340917, 133348587, 133351030, ENO4), as in step 9 of module M00001.
Step 3: 2-Phospho-D-glycerate <=> 3-Phospho-D-glycerate. Reaction R01518 (133343510, BPGM), as in step 8 of module M00001.
Step 4: 3-Phospho-D-glycerate <=> 3-Phospho-D-glyceroyl phosphate. Reaction R01512 (133357665, 133362879), as in step 7 of module M00001.
Step 5: 3-Phospho-D-glyceroyl phosphate <=> D-Glyceraldehyde 3-phosphate. Reaction R01061 (GAPDH), as in step 6 of module M00001.
Step 6: D-Glyceraldehyde 3-phosphate <=> Glycerone phosphate. Reaction R01015 (TPI1), as in step 5 of module M00001.
Step 7: Glycerone phosphate + D-Glyceraldehyde 3-phosphate <=> D-Fructose 1,6-bisphosphate. Reaction R01068 (133348527, 133348971), as in step 4 of module M00001.
Step 8: D-Fructose 1,6-bisphosphate => D-Fructose 6-phosphate. D-Fructose 1,6-bisphosphate + H2O <=> D-Fructose 6-phosphate + Orthophosphate (R00762, EC 3.1.3.11). Catalysed by fructose-1,6-bisphosphatase I: 133343699, 133354302.

## Further reactions
  Pyruvate + Thiamin diphosphate => 2-(alpha-Hydroxyethyl)thiamine diphosphate. Pyruvate + Thiamin diphosphate <=> 2-(alpha-Hydroxyethyl)thiamine diphosphate + CO2 (R00014, EC 1.2.4.1). Catalysed by pyruvate dehydrogenase E1 component subunit beta: PDHB (133356461).
  2-(alpha-Hydroxyethyl)thiamine diphosphate + Enzyme N6-(lipoyl)lysine <=> [Dihydrolipoyllysine-residue acetyltransferase] S-acetyldihydrolipoyllysine + Thiamin diphosphate (R03270, EC 1.2.4.1). Catalysed by pyruvate dehydrogenase E1 component subunit beta: PDHB.
  [Dihydrolipoyllysine-residue acetyltransferase] S-acetyldihydrolipoyllysine <=> Acetyl-CoA + Enzyme N6-(dihydrolipoyl)lysine. Acetyl-CoA + Enzyme N6-(dihydrolipoyl)lysine <=> CoA + [Dihydrolipoyllysine-residue acetyltransferase] S-acetyldihydrolipoyllysine (R02569, EC 2.3.1.12). Catalysed by pyruvate dehydrogenase E2 component (dihydrolipoyllysine-residue acetyltransferase): 133339247, 133358575.
  Enzyme N6-(dihydrolipoyl)lysine <=> Enzyme N6-(lipoyl)lysine. Enzyme N6-(dihydrolipoyl)lysine + NAD+ <=> Enzyme N6-(lipoyl)lysine + NADH + H+ (R07618, EC 1.8.1.4). Catalysed by dihydrolipoyl dehydrogenase: DLD (133351773).
  alpha-D-Glucose <=> beta-D-Glucose (R01602, EC 5.1.3.3). Catalysed by aldose 1-epimerase: GALM (133356158).
  beta-D-Glucose => beta-D-Glucose 6-phosphate. ATP + beta-D-Glucose <=> ADP + beta-D-Glucose 6-phosphate (R01600, EC 2.7.1.1, 2.7.1.2). Catalysed by hexokinase: 133340363, 133343558; glucokinase: GCK.
  beta-D-Glucose <=> beta-D-Glucose 6-phosphate. beta-D-Glucose + ADP <=> beta-D-Glucose 6-phosphate + AMP (R09086, EC 2.7.1.147). Catalysed by ADP-dependent glucokinase: 133341378, ADPGK.
  alpha-D-Glucose 6-phosphate => alpha-D-Glucose. alpha-D-Glucose 6-phosphate + H2O <=> alpha-D-Glucose + Orthophosphate (R01788, EC 3.1.3.9). Catalysed by glucose-6-phosphatase: G6PC3 (133345136), 133345279, 133358373.
  alpha-D-Glucose 6-phosphate <=> beta-D-Glucose 6-phosphate (R02739, EC 5.3.1.9). Catalysed by glucose-6-phosphate isomerase: 133340431, 133357919, 133357926, 133357939.
  alpha-D-Glucose 6-phosphate <=> beta-D-Fructose 6-phosphate (R02740, EC 5.3.1.9). Catalysed by glucose-6-phosphate isomerase: 133340431, 133357919, 133357926, 133357939.
  3-Phospho-D-glyceroyl phosphate <=> 2,3-Bisphospho-D-glycerate (R01662, EC 5.4.2.4). Catalysed by bisphosphoglycerate/phosphoglycerate mutase: BPGM.
  2,3-Bisphospho-D-glycerate <=> 3-Phospho-D-glycerate. 2,3-Bisphospho-D-glycerate + Protein histidine <=> 3-Phospho-D-glycerate + Protein N(tau)-phospho-L-histidine (R01516, EC 5.4.2.11). Catalysed by bisphosphoglycerate/phosphoglycerate mutase: BPGM.
  2,3-Bisphospho-D-glycerate => 2-Phospho-D-glycerate. 2,3-Bisphospho-D-glycerate + H2O <=> 2-Phospho-D-glycerate + Orthophosphate (R09532, EC 3.1.3.80). Catalysed by multiple inositol-polyphosphate phosphatase / 2,3-bisphosphoglycerate 3-phosphatase: MINPP1 (133354562).
  Acetate => Acetyl-CoA. ATP + Acetate + CoA <=> AMP + Diphosphate + Acetyl-CoA (R00235, EC 6.2.1.1). Catalysed by acetyl-CoA synthetase: ACSS1 (133339035), 133340838, 133353299.
  Acetaldehyde <=> Acetate. Acetaldehyde + NAD+ + H2O <=> Acetate + NADH + H+ (R00710, EC 1.2.1.3). Catalysed by aldehyde dehydrogenase (NAD+): ALDH16A1 (133342108), 133348531; aldehyde dehydrogenase family 9 member A1: ALDH9A1 (133341845); aldehyde dehydrogenase family 7 member A1: ALDH7A1 (133343748).
  (S)-Lactate <=> Pyruvate. (S)-Lactate + NAD+ <=> Pyruvate + NADH + H+ (R00703, EC 1.1.1.27). Catalysed by L-lactate dehydrogenase: 133350316, 133359874.
  Ethanol <=> Acetaldehyde. Ethanol + NADP+ <=> Acetaldehyde + NADPH + H+ (R00746, EC 1.1.1.2). Catalysed by alcohol dehydrogenase (NADP+): AKR1A1 (133351900).
  Ethanol <=> Acetaldehyde. Ethanol + NAD+ <=> Acetaldehyde + NADH + H+ (R00754, EC 1.1.1.1). Catalysed by S-(hydroxymethyl)glutathione dehydrogenase / alcohol dehydrogenase: ADH5 (133354362).
  D-Glucose 1-phosphate <=> alpha-D-Glucose 6-phosphate (R00959, EC 5.4.2.2). Catalysed by phosphoglucomutase: PGM1 (133349268); phosphoglucomutase / phosphopentomutase: PGM2 (133343019).

## Modules complete in this genome
  Glycolysis, core module involving three-carbon compounds (M00002)
  Gluconeogenesis, oxaloacetate => fructose-6P (M00003)
  Glycolysis (Embden-Meyerhof pathway), glucose => pyruvate (M00001)
